Organism: Ovis aries

Ligands in cell-cell communication lists:
- UMOD: listed by ConnectomeDB2025; inferred from the human pair; PMID 30139743

Receptor: TRPM6